# Cell wall organisation > cutin and suberin > cutin polyester biosynthesis > lysophospholipase (BDG)

Organism: Allium sativum
Source: MapMan bin assignment (PLAZA 5.0)

Genes assigned to this bin (14):
- Asa8G05127
- Asa4G03846
- Asa3G00009
- Asa8G05649
- Asa7G04751
- Asa4G03840
- Asa0G05784
- Asa7G05458
- Asa0G05676
- Asa7G06150
- Asa7G06151
- Asa8G05129
- Asa3G00892
- Asa2G03562

Identifier: 21.9.5.1
Parent bin: Cell wall organisation > cutin and suberin > cutin polyester biosynthesis
